Cofactor and Prosthetic Group Biosynthesis in Flaviramulus basaltis DSM 18180
Subsystem of EMBL GEMs Flaviramulus basaltis DSM 18180, a genome-scale metabolic model of Flaviramulus basaltis DSM 18180. It holds 100 reactions and 88 genes.
The model file names no subsystems; reactions are grouped by the subsystem or pathway that their identifiers have in BiGG, VMH, KEGG or MetaCyc, so a group may be only a fragment of its pathway.

1. 4-amino-4-deoxychorismate synthase, EC 2.6.1.85
   Chorismate + L-Glutamine → 4-amino-4-deoxychorismate + L-Glutamate  (cytosol)
   Genes: WP_072402217.1 and WP_072403392.1

2. 4-aminobenzoate synthase, EC 4.1.3.38
   4-amino-4-deoxychorismate → 4-Aminobenzoate + H+ + Pyruvate  (cytosol)
   Genes: WP_072401028.1 or WP_072401554.1

3. Dihydropteroate synthase, EC 2.5.1.15
   4-Aminobenzoate + 6-hydroxymethyl-dihydropterin pyrophosphate → Dihydropteroate + Diphosphate  (cytosol)
   Genes: WP_072401749.1

4. Dihydrofolate synthase, EC 6.3.2.17
   ATP + Dihydropteroate + L-Glutamate → ADP + 7,8-Dihydrofolate + H+ + Phosphate  (cytosol)
   Genes: WP_072399709.1

5. Dihydrofolate reductase, EC 1.5.1.3
   7,8-Dihydrofolate + H+ + NADPH ⇌ NADP+ + 5,6,7,8-Tetrahydrofolate  (cytosol)
   Genes: WP_072400802.1

6. 1-deoxy-D-xylulose 5-phosphate synthase, EC 2.2.1.7
   Glyceraldehyde 3-phosphate + H+ + Pyruvate → CO2 + 1-deoxy-D-xylulose 5-phosphate  (cytosol)
   Genes: WP_072400662.1

7. Pyridoxine 5'-phosphate synthase
   1-deoxy-D-xylulose 5-phosphate + NAD+ + O-Phospho-4-hydroxy-L-threonine → CO2 + H+ + 2 H2O + NADH + Pyridoxine 5'-phosphate + Phosphate  (cytosol)
   Genes: WP_072400474.1 or (WP_072400474.1 and WP_072400772.1)

8. Pyridoxine 5'-phosphate oxidase, EC 1.4.3.5
   O2 + Pyridoxine 5'-phosphate → Hydrogen peroxide + Pyridoxal 5'-phosphate  (cytosol)
   Genes: WP_072401126.1 or WP_072401414.1

9. D-alanine transaminase
   D-Alanine + Pyridoxal 5'-phosphate → Pyridoxamine 5'-phosphate + Pyruvate  (cytosol)
   Genes: WP_072403323.1

10. Hypothetical enyme, EC 3.1.3.74
   H2O + Pyridoxamine 5'-phosphate → Phosphate + Pyridoxamine  (cytosol)

11. Pyridoxamine 5'-phosphate oxidase, EC 1.4.3.5
   H2O + O2 + Pyridoxamine 5'-phosphate → Hydrogen peroxide + Ammonium + Pyridoxal 5'-phosphate  (cytosol)
   Genes: WP_072401126.1 or WP_072401414.1

12. Alanine transaminase
   L-Alanine + Pyridoxal 5'-phosphate → Pyridoxamine 5'-phosphate + Pyruvate  (cytosol)
   Genes: WP_072403323.1

13. Gamma-glutamylcysteine synthetase, EC 6.3.2.2
   ATP + L-Cysteine + L-Glutamate → ADP + Gamma-L-Glutamyl-L-cysteine + H+ + Phosphate  (cytosol)

14. Glutathione synthetase, EC 6.3.2.3
   ATP + Gamma-L-Glutamyl-L-cysteine + Glycine → ADP + Reduced glutathione + H+ + Phosphate  (cytosol)
   Genes: WP_072401307.1

15. Formaldehyde glutathione ligase (spontaneous), EC 4.4.1.22
   Formaldehyde + Reduced glutathione ⇌ Hydroxymethylglutathione  (cytosol)
   Genes: none (spontaneous)

16. Formaldehyde dehydrogenase, EC 1.1.1, 1.1.1.284
   Hydroxymethylglutathione + NAD+ ⇌ S-Formylglutathione + H+ + NADH  (cytosol)

17. S-Formylglutathione hydralase, EC 3.1.2.12
   S-Formylglutathione + H2O → Formate + Reduced glutathione + H+  (cytosol)
   Genes: WP_072400854.1

18. Glutamyl-tRNA synthetase, EC 6.1.1.24
   ATP + L-Glutamate + TRNA (Glu) → AMP + L-Glutamyl-tRNA(Glu) + Diphosphate  (cytosol)
   Genes: WP_072400417.1

19. Glutamyl-tRNA reductase, EC 1.2.1.70
   L-Glutamyl-tRNA(Glu) + H+ + NADPH → L-Glutamate 1-semialdehyde + NADP+ + TRNA (Glu)  (cytosol)
   Genes: WP_072400319.1

20. Glutamate-1-semialdehyde aminotransferase, EC 5.4.3.8
   L-Glutamate 1-semialdehyde ⇌ 5-Amino-4-oxopentanoate  (cytosol)
   Genes: WP_072402689.1

21. Porphobilinogen synthase, EC 4.2.1.24
   2 5-Amino-4-oxopentanoate → H+ + 2 H2O + Porphobilinogen  (cytosol)
   Genes: WP_072400326.1

22. Hydroxymethylbilane synthase, EC 4.3.1.8
   H2O + 4 Porphobilinogen → Hydroxymethylbilane + 4 Ammonium  (cytosol)
   Genes: WP_072400320.1

23. Uroporphyrinogen-III synthase, EC 4.2.1.75
   Hydroxymethylbilane → H2O + Uroporphyrinogen III  (cytosol)
   Genes: WP_072400868.1

24. Uroporphyrinogen methyltransferase, EC 2.1.1.107
   2 S-Adenosyl-L-methionine + Uroporphyrinogen III → 2 S-Adenosyl-L-homocysteine + Dihydrosirohydrochlorin + H+  (cytosol)
   Genes: WP_072400868.1

25. Sirohydrochlorin dehydrogenase (NAD), EC 1.3.1.76
   Dihydrosirohydrochlorin + NAD+ → H+ + NADH + Sirohydrochlorin  (cytosol)
   Genes: WP_072400868.1

26. Sirohydrochlorin ferrochelatase, EC 4.99.1.4
   Fe2+ + Sirohydrochlorin → 3 H+ + Siroheme  (cytosol)
   Genes: WP_072400868.1

27. Uroporphyrinogen decarboxylase (uroporphyrinogen III), EC 4.1.1.37
   4 H+ + Uroporphyrinogen III → 4 CO2 + Coproporphyrinogen III  (cytosol)
   Genes: WP_072400321.1

28. Coproporphyrinogen oxidase (O2 required), EC 1.3.3.3
   Coproporphyrinogen III + 2 H+ + O2 → 2 CO2 + 2 H2O + Protoporphyrinogen IX  (cytosol)
   Genes: WP_072399860.1 or WP_072400324.1

29. Protoporphyrinogen oxidase (aerobic), EC 1.3.3.4
   1.5 O2 + Protoporphyrinogen IX → 3 H2O + Protoporphyrin  (cytosol)
   Genes: WP_072400313.1 or WP_072402622.1

30. Ferrochelatase, EC 4.99.1.1
   Fe2+ + Protoporphyrin → 2 H+ + Protoheme  (cytosol)
   Genes: WP_072400315.1

31. Oxygen Independent coproporphyrinogen-III oxidase, EC 1.3.99.22
   2 S-Adenosyl-L-methionine + Coproporphyrinogen III → 2 CO2 + 2 5'-Deoxyadenosine + 2 L-Methionine + Protoporphyrinogen IX  (cytosol)
   Genes: WP_072402638.1

32. 5'-deoxyadenosine nuclosidase
   5'-Deoxyadenosine + H2O → 5'-deoxyribose + Adenine  (cytosol)

33. O-Phospho-4-hydroxy-L-threonine:2-oxoglutarate aminotransferase, EC 2.6.1.52
   L-Glutamate + 2-Oxo-3-hydroxy-4-phosphobutanoate ⇌ 2-Oxoglutarate + O-Phospho-4-hydroxy-L-threonine  (cytosol)

34. 4-Hydroxy-L-threonine synthase, EC 4.2.3.1
   H2O + O-Phospho-4-hydroxy-L-threonine → 4-Hydroxy-L-threonine + Phosphate  (cytosol)
   Genes: WP_072401123.1

35. 4-Hydroxy-L-threonine kinase, EC 2.7.1
   4-Hydroxy-L-threonine + ATP → ADP + H+ + O-Phospho-4-hydroxy-L-threonine  (cytosol)
   Genes: WP_072401124.1

36. Aspartate 1-decarboxylase, EC 4.1.1.15
   L-Aspartate + H+ → Beta-Alanine + CO2  (cytosol)
   Genes: WP_072400238.1 or WP_072400821.1

37. Pantothenate synthase, EC 6.3.2.1
   Beta-Alanine + ATP + (R)-Pantoate → AMP + H+ + (R)-Pantothenate + Diphosphate  (cytosol)
   Genes: WP_072400239.1

38. Pantothenate kinase, EC 2.7.1.33
   ATP + (R)-Pantothenate → D-4'-Phosphopantothenate + ADP + H+  (cytosol)
   Genes: WP_072402537.1 or WP_072402728.1

39. L-aspartate oxidase, EC 1.4.3.16
   L-Aspartate + O2 → H+ + Hydrogen peroxide + Iminoaspartate  (cytosol)

40. Quinolinate synthase, EC 2.5.1.72
   Dihydroxyacetone phosphate + Iminoaspartate → 2 H2O + Phosphate + Quinolinate  (cytosol)

41. Nicotinate-nucleotide diphosphorylase (carboxylating), EC 2.4.2.19
   2 H+ + 5-Phospho-alpha-D-ribose 1-diphosphate + Quinolinate → CO2 + Nicotinate D-ribonucleotide + Diphosphate  (cytosol)
   Genes: WP_072401472.1

42. Biotin synthase (ala-L producing)
   L-Cysteine + Dethiobiotin → L-Alanine + Biotin + 2 H+  (cytosol)
   Genes: WP_072400257.1

43. Biotin synthase, EC 2.8.1.6
   Dethiobiotin + 2 Sulfur ⇌ Biotin + Hydrogen sulfide  (cytosol)

44. Biotin synthase, EC 2.8.1.6
   S-Adenosyl-L-methionine + Dethiobiotin + Sulfur → Biotin + 5'-Deoxyadenosine + H+ + L-Methionine  (cytosol)
   Genes: WP_072400257.1

45. 3,4-Dihydroxy-2-butanone-4-phosphate synthase, EC 4.1.99.12
   D-Ribulose 5-phosphate → 3,4-dihydroxy-2-butanone 4-phosphate + Formate + H+  (cytosol)
   Genes: WP_072403463.1

46. Riboflavin synthase, EC 2.5.1.78
   4-(1-D-Ribitylamino)-5-aminouracil + 3,4-dihydroxy-2-butanone 4-phosphate → 6,7-Dimethyl-8-(1-D-ribityl)lumazine + 2 H2O + Phosphate  (cytosol)
   Genes: WP_072400473.1 or WP_072402709.1 or (WP_072400473.1 and WP_072402709.1)

47. Riboflavin synthase, EC 2.5.1.9
   2 6,7-Dimethyl-8-(1-D-ribityl)lumazine → 4-(1-D-Ribitylamino)-5-aminouracil + Riboflavin  (cytosol)
   Genes: WP_072402709.1 or (WP_072400473.1 and WP_072402709.1)

48. Riboflavin kinase, EC 2.7.1.26
   ATP + Riboflavin → ADP + FMN + H+  (cytosol)
   Genes: WP_072400998.1

49. FMN adenylyltransferase, EC 2.7.7.2
   ATP + FMN + H+ → FAD + Diphosphate  (cytosol)
   Genes: WP_072400998.1

50. FMN reductase, EC 1.5.1.42
   FMN + H+ + NADH → Reduced FMN + NAD+  (cytosol)
   Genes: WP_072401139.1

51. Erythrose 4-phosphate dehydrogenase, EC 1.2.1.72
   D-Erythrose 4-phosphate + H2O + NAD+ ⇌ 4-Phospho-D-erythronate + 2 H+ + NADH  (cytosol)
   Genes: WP_072401345.1 or WP_072402967.1

52. Erythronate 4-phosphate (4per) dehydrogenase, EC 1.1.1.290
   4-Phospho-D-erythronate + NAD+ ⇌ H+ + NADH + 2-Oxo-3-hydroxy-4-phosphobutanoate  (cytosol)
   Genes: WP_072400610.1

53. GDP diphosphokinase, EC 2.7.6.5
   ATP + GDP → AMP + H+ + Guanosine 3',5'-bis(diphosphate)  (cytosol)
   Genes: WP_072401478.1

54. Guanosine-3',5'-bis(diphosphate) 3'-diphosphatase, EC 3.1.7.2
   H2O + Guanosine 3',5'-bis(diphosphate) → GDP + Diphosphate  (cytosol)
   Genes: WP_072401478.1 or WP_072401489.1

55. Glutathione hydralase (periplasmic), EC 3.4.19, 3.4.19.13
   Reduced glutathione + H2O → Cys-Gly + L-Glutamate  (periplasm)
   Genes: WP_072401430.1

56. GTP cyclohydrolase I, EC 3.5.4.16
   GTP + H2O → 2-Amino-4-hydroxy-6-(erythro-1,2,3-trihydroxypropyl)dihydropteridine triphosphate + Formate + H+  (cytosol)
   Genes: WP_072401045.1 or WP_072401497.1

57. Dihydroneopterin triphosphate pyrophosphatase, EC 3.6.1.67
   2-Amino-4-hydroxy-6-(erythro-1,2,3-trihydroxypropyl)dihydropteridine triphosphate + H2O → Dihydroneopterin monophosphate + H+ + Diphosphate  (cytosol)
   Genes: WP_072401920.1 or WP_072402370.1 or WP_072403509.1

58. Dihydroneopterin monophosphate dephosphorylase, EC 3.6.1.-
   Dihydroneopterin monophosphate + H2O → Dihydroneopterin + Phosphate  (cytosol)
   Genes: WP_072401920.1 or WP_072402370.1 or WP_072403509.1

59. Dihydroneopterin aldolase reversible, EC 4.1.2.25
   Dihydroneopterin ⇌ 6-hydroxymethyl dihydropterin + Glycolaldehyde  (cytosol)
   Genes: WP_072399812.1 or WP_072400424.1

60. 6-hydroxymethyl-dihydropterin pyrophosphokinase, EC 2.7.6.3
   6-hydroxymethyl dihydropterin + ATP → 6-hydroxymethyl-dihydropterin pyrophosphate + AMP + H+  (cytosol)

61. GTP cyclohydrolase II (25drapp), EC 3.5.4.25
   GTP + 3 H2O → 2,5-Diamino-6-(ribosylamino)-4-(3H)-pyrimidinone 5'-phosphate + Formate + 2 H+ + Diphosphate  (cytosol)
   Genes: WP_072403463.1

62. Diaminohydroxyphosphoribosylaminopryrimidine deaminase (25drapp), EC 3.5.4.26
   2,5-Diamino-6-(ribosylamino)-4-(3H)-pyrimidinone 5'-phosphate + H+ + H2O → 5-Amino-6-(5'-phosphoribosylamino)uracil + Ammonium  (cytosol)

63. 5-amino-6-(5-phosphoribosylamino)uracil reductase, EC 1.1.1.193
   5-Amino-6-(5'-phosphoribosylamino)uracil + H+ + NADPH → 5-Amino-6-(5'-phosphoribitylamino)uracil + NADP+  (cytosol)
   Genes: WP_084647949.1 or (WP_072400473.1 and WP_072402709.1)

64. Pyrimidine phosphatase, EC 3.1.3.-
   5-Amino-6-(5'-phosphoribitylamino)uracil + H2O → 4-(1-D-Ribitylamino)-5-aminouracil + Phosphate  (cytosol)
   Genes: WP_072400473.1 and WP_072402709.1

65. GTP diphosphokinase, EC 2.7.6.5
   ATP + GTP → AMP + Guanosine 3'-diphosphate 5'-triphosphate + H+  (cytosol)
   Genes: WP_072401478.1

66. Guanosine 3'-diphosphate 5'-triphosphate 3'-diphosphatase, EC 3.1.7.2
   Guanosine 3'-diphosphate 5'-triphosphate + H2O → GTP + Diphosphate  (cytosol)
   Genes: WP_072401478.1 or WP_072401489.1

67. Isochorismate synthase, EC 5.4.4.2
   Chorismate ⇌ Isochorismate  (cytosol)
   Genes: WP_072403213.1

68. Isopentenyl-diphosphate D-isomerase, EC 5.3.3.2
   Isopentenyl diphosphate ⇌ Dimethylallyl diphosphate  (cytosol)
   Genes: WP_072401381.1 or WP_072402006.1

69. Dimethylallyltranstransferase, EC 2.5.1.1
   Dimethylallyl diphosphate + Isopentenyl diphosphate → Geranyl diphosphate + Diphosphate  (cytosol)
   Genes: WP_072400675.1 or WP_072400895.1

70. Geranyltranstransferase, EC 2.5.1.10
   Geranyl diphosphate + Isopentenyl diphosphate → Farnesyl diphosphate + Diphosphate  (cytosol)
   Genes: WP_072400675.1 or WP_072400895.1 or WP_072403102.1

71. Octaprenyl pyrophosphate synthase, EC 2.5.1.90
   Farnesyl diphosphate + 5 Isopentenyl diphosphate → All-trans-Octaprenyl diphosphate + 5 Diphosphate  (cytosol)
   Genes: WP_072400895.1

72. 1,4-dihydroxy-2-naphthoate octaprenyltransferase
   1,4-Dihydroxy-2-naphthoate + All-trans-Octaprenyl diphosphate → 2-Demethylmenaquinone 8 + CO2 + H+ + Diphosphate  (cytosol)
   Genes: WP_072401277.1

73. 1,4-dihydroxy-2-naphthoate octaprenyltransferase, EC 2.5.1.74
   1,4-Dihydroxy-2-naphthoate + H+ + All-trans-Octaprenyl diphosphate → 2-Demethylmenaquinol 8 + CO2 + Diphosphate  (cytosol)
   Genes: WP_072401277.1

74. S-adenosylmethione:2-demthylmenaquinole methyltransferase (menaquinone 8), EC 2.1.1.163
   2-Demethylmenaquinol 8 + S-Adenosyl-L-methionine → S-Adenosyl-L-homocysteine + H+ + Menaquinol 8  (cytosol)
   Genes: WP_072399742.1 or WP_072402906.1 or WP_072402933.1

75. Undecaprenyl diphosphate synthase, EC 2.5.1, 2.5.1.31, 2.5.1.
   Farnesyl diphosphate + 8 Isopentenyl diphosphate → 8 Diphosphate + Undecaprenyl diphosphate  (cytosol)
   Genes: WP_072400768.1

76. Lipoyl(octanoyl) transferase
   H+ + Octanoyl-ACP (n-C8:0ACP) → Acyl carrier protein + Octanoate (protein bound)  (cytosol)
   Genes: WP_072402694.1

77. Lipoate synthase
   [4Fe-4S] iron-sulfur cluster + 2 S-Adenosyl-L-methionine + H+ + NAD+ + Octanoate (protein bound) → [2Fe-2S] iron-sulfur cluster + 2 5'-Deoxyadenosine + 2 Fe2+ + Lipoate (protein bound) + 2 L-Methionine + NADH  (cytosol)
   Genes: WP_072402968.1

78. Biotin synthase
   [2Fe-2S] iron-sulfur cluster + S-Adenosyl-L-methionine + Dethiobiotin → [2Fe-1S] desulfurated iron-sulfur cluster + Biotin + 5'-Deoxyadenosine + H+ + L-Methionine  (cytosol)
   Genes: WP_072400257.1

79. SUF [2Fe-2S] regeneration
   [2Fe-1S] desulfurated iron-sulfur cluster + ATP + H2O + SufBCD scaffold complex + SufSE with bound sulfur → ADP + 5 H+ + Phosphate + SufBCD with bound [2Fe-2S] cluster + SufSE sulfur acceptor complex  (cytosol)
   Genes: WP_072400198.1 and WP_072400200.1 and WP_072400201.1 and WP_072400974.1 and WP_072400975.1

80. SUF [2Fe-2S] Synthesis II
   ATP + FADH2 + 2 Fe2+ + H2O + SufBCD with bound [2Fe-2S] cluster + 2 SufSE with bound sulfur → ADP + FAD + 7 H+ + Phosphate + SufBCD with two bound [2Fe-2S] clusters + 2 SufSE sulfur acceptor complex  (cytosol)

81. SUF [4Fe-4S] Reduction
   FADH2 + 2 H+ + SufBCD with two bound [2Fe-2S] clusters → FAD + SufBCD with bound [4Fe-4S] cluster  (cytosol)
   Genes: WP_072400198.1 and WP_072400200.1 and WP_072400201.1

82. SUF [4Fe-4S] Transfer
   4 H+ + SufBCD with bound [4Fe-4S] cluster → [4Fe-4S] iron-sulfur cluster + SufBCD scaffold complex  (cytosol)

83. SUF Cysteine desulfuration
   L-Cysteine + SufSE sulfur acceptor complex → L-Alanine + SufSE with bound sulfur  (cytosol)
   Genes: WP_072400974.1 and WP_072400975.1

84. 3-methyl-2-oxobutanoate hydroxymethyltransferase, EC 2.1.2.11
   3-Methyl-2-oxobutanoate + H2O + 5,10-Methylenetetrahydrofolate → 2-Dehydropantoate + 5,6,7,8-Tetrahydrofolate  (cytosol)
   Genes: WP_072403225.1

85. 2-dehydropantoate 2-reductase, EC 1.1.1.169
   2-Dehydropantoate + H+ + NADPH → NADP+ + (R)-Pantoate  (cytosol)
   Genes: WP_072400826.1

86. NAD diphosphatase, EC 3.6.1.9
   H2O + NAD+ → AMP + 2 H+ + NMN  (cytosol)
   Genes: WP_072401529.1

87. Nicotinamide-nucleotide adenylyltransferase, EC 2.7.7.18
   ATP + H+ + NMN → NAD+ + Diphosphate  (cytosol)
   Genes: WP_072400156.1 or WP_072400598.1

88. NAD kinase, EC 2.7.1.23
   ATP + NAD+ → ADP + H+ + NADP+  (cytosol)
   Genes: WP_072400770.1

89. NAD nucleosidase, EC 3.5.1.-
   H2O + NAD+ → ADPribose + H+ + Nicotinamide  (cytosol)

90. NAD synthase (nh3), EC 6.3.1.5
   ATP + Deamino-NAD+ + Ammonium → AMP + H+ + NAD+ + Diphosphate  (cytosol)
   Genes: WP_072399524.1

91. Phosphopantothenoylcysteine decarboxylase, EC 4.1.1.36
   N-((R)-4-Phosphopantothenoyl)-L-cysteine + H+ → CO2 + Pantetheine 4'-phosphate  (cytosol)
   Genes: WP_072401515.1

92. Pantetheine-phosphate adenylyltransferase, EC 2.7.7.3
   ATP + H+ + Pantetheine 4'-phosphate → Dephospho-CoA + Diphosphate  (cytosol)
   Genes: WP_072400903.1

93. Dephospho-CoA kinase, EC 2.7.1.24
   ATP + Dephospho-CoA → ADP + CoA + H+  (cytosol)
   Genes: WP_072401510.1

94. Pyridoxal kinase, EC 2.7.1.35
   ATP + Pyridoxal → ADP + H+ + Pyridoxal 5'-phosphate  (cytosol)

95. Ribosylnicotinamide kinase, EC 2.7.1.22
   ATP + N Ribosylnicotinamide C11H15N2O5 → ADP + H+ + NMN  (cytosol)
   Genes: WP_072400156.1

96. O-succinylbenzoate-CoA synthase, EC 4.2.1.113
   2-Succinyl-6-hydroxy-2,4-cyclohexadiene-1-carboxylate → H2O + O-Succinylbenzoate  (cytosol)
   Genes: WP_072401275.1

97. O-succinylbenzoate-CoA ligase, EC 6.2.1.26
   ATP + CoA + O-Succinylbenzoate → AMP + Diphosphate + O-Succinylbenzoyl-CoA  (cytosol)
   Genes: WP_072401273.1

98. Naphthoate synthase, EC 4.1.3.36
   O-Succinylbenzoyl-CoA → CoA + 1,4-Dihydroxy-2-naphthoate  (cytosol)
   Genes: WP_072401278.1

99. Thiamine kinase, EC 2.7.1.89
   ATP + Thiamin → ADP + H+ + Thiamin monophosphate  (cytosol)

100. Thiamine-phosphate kinase, EC 2.7.4.16
   ATP + Thiamin monophosphate → ADP + Thiamine diphosphate  (cytosol)
   Genes: WP_072400193.1

Genes: WP_072401124.1, WP_072401123.1, WP_072401028.1, WP_072401554.1, WP_072402217.1, WP_072403392.1, WP_072403323.1, WP_072399742.1, WP_072402906.1, WP_072402933.1, WP_084647949.1, WP_072400473.1, WP_072402709.1, WP_072400238.1, WP_072400821.1, WP_072400257.1, WP_072399860.1, WP_072400324.1, WP_072402638.1, WP_072403463.1, WP_072400802.1, WP_072399709.1, WP_072401277.1, WP_072399812.1, WP_072400424.1, WP_072401749.1, WP_072400675.1, WP_072400895.1, WP_072401920.1, WP_072402370.1, WP_072403509.1, WP_072401510.1, WP_072400826.1, WP_072400662.1, WP_072401345.1, WP_072402967.1, WP_072400315.1, WP_072400998.1, WP_072401139.1, WP_072402689.1, WP_072401478.1, WP_072401489.1, WP_072400319.1, WP_072400417.1, WP_072403102.1, WP_072401430.1, WP_072401307.1, WP_072401045.1, WP_072401497.1, WP_072400320.1, WP_072403213.1, WP_072401381.1, WP_072402006.1, WP_072402694.1, WP_072402968.1, WP_072403225.1, WP_072401529.1, WP_072400770.1, WP_072399524.1, WP_072400156.1, WP_072400598.1, WP_072401472.1, WP_072401278.1, WP_072400239.1, WP_072401126.1, WP_072401414.1, WP_072400474.1, WP_072400772.1, WP_072400610.1, WP_072402537.1, WP_072402728.1, WP_072400326.1, WP_072401515.1, WP_072400313.1, WP_072402622.1, WP_072400903.1, WP_072400198.1, WP_072400200.1, WP_072400201.1, WP_072400974.1, WP_072400975.1, WP_072400854.1, WP_072400868.1, WP_072401273.1, WP_072401275.1, WP_072400193.1, WP_072400768.1, WP_072400321.1